Path2Models BMID000000141766: Reactions with no subsystem
Organism: Thermoanaerobacter brockii subsp. finnii (strain ATCC 43586 / DSM 3389 / AKO-1)
12 reactions and 25 genes.

1. O3-acetyl-L-serine:thiosulfate 2-amino-2-carboxyethyltransferase (reducing, L-cysteine-forming), EC 2.5.1.47, 2.5.1.49, 4.2.99.8
   H(+) + thioredoxin + trioxidosulfanidosulfate(1-) + O-acetyl-L-serine zwitterion <=> thioredoxin disulfide + acetate + L-cysteine zwitterion + HSO(3)(-)  (intracellular)
   Genes: Thebr_0287 or Thebr_1034 or Thebr_0514

2. 2-Acetolactate pyruvate-lyase (carboxylating), EC 2.2.1.6
   pyruvate + 2-Hydroxyethyl-ThPP <=> H(+) + 2-acetyllactate + Thiamine diphosphate  (intracellular)
   Genes: Thebr_0013 or Thebr_0020

3. R07464
   4-methyl-5-(2-phosphonatooxyethyl)thiazole(2-) <=> C15815 + 1-deoxy-D-xylulose 5-phosphate(2-) + L-tyrosine zwitterion  (intracellular)
   Genes: Thebr_1743

4. citrate hydroxymutase, EC 4.2.1.3
   isocitrate(3-) <=> citrate  (intracellular)
   Genes: Thebr_1866

5. 2-oxoglutarate:[dihydrolipoyllysine-residue succinyltransferase]-lipoyllysine 2-oxidoreductase (decarboxylating, acceptor-succinylating), EC 1.2.4.2
   2 H(+) + 2-oxoglutarate + Enzyme N6-(lipoyl)lysine <=> CO(2) + [Dihydrolipoyllysine-residue succinyltransferase] S-succinyldihydrolipoyllysine  (intracellular)
   Genes: Thebr_0476 or Thebr_0477 or Thebr_0478 or Thebr_0479 or Thebr_0807 or Thebr_1177 or Thebr_1178 or Thebr_1179 or Thebr_1180 or Thebr_2034

6. pyruvate:NAD+ 2-oxidoreductase (CoA-acetylating), EC 1.2.1.-, 1.2.1.51, 1.2.4.1, 1.8.1.4, 2.3.1.12
   CoA + pyruvate + NAD(+) <=> NADH(2-) + CO(2) + acetyl-CoA(4-)  (intracellular)
   Genes: Thebr_0807 or Thebr_0812 or Thebr_0813 or Thebr_0815 or Thebr_2034

7. Tetrahydrosarcinapterin + Acetyl-CoA <=> 5-Methyl-H4SPT + CoA + CO, EC 2.3.1.-
   5,6,7,8-tetrahydrosarcinapterin + acetyl-CoA(4-) <=> 5-methyltetrahydrosarcinapterin(4-) + CoA + carbon monoxide(1+)  (intracellular)
   Genes: Thebr_1699

8. 2-Oxoglutarate dehydrogenase complex, EC 1.2.1.52, 1.2.4.2, 1.8.1.4, 2.3.1.61
   CoA + 2-oxoglutarate + NAD(+) <=> NADH(2-) + CO(2) + succinyl-CoA(5-)  (intracellular)
   Genes: Thebr_0476 or Thebr_0477 or Thebr_0478 or Thebr_0479 or Thebr_0807 or Thebr_1177 or Thebr_1178 or Thebr_1179 or Thebr_1180 or Thebr_2034

9. RXN-13158.c, EC 1.1.1.85
   NAD(+) + (2R,3S)-3-isopropylmalate(2-) <=> NADH(2-) + CO(2) + 4-methyl-2-oxopentanoate  (intracellular)
   Genes: Thebr_0018

10. L-Histidinol:NAD+ oxidoreductase, EC 1.1.1.23
   3 H(+) + 2 NADH(2-) + L-histidine zwitterion <=> L-histidinol(1+) + H2O + 2 NAD(+)  (intracellular)
   Genes: Thebr_0531

11. 3-isopropylmalate dehydratase, EC 4.2.1.33
   (2S)-2-isopropylmalate(2-) <=> (2R,3S)-3-isopropylmalate(2-)  (intracellular)
   Genes: Thebr_0016 or Thebr_0017

12. BIOMASS_REACTION
   glycine + L-tyrosine zwitterion + L-aspartate(1-) + L-lysinium(1+) + L-threonine zwitterion + L-isoleucine zwitterion + L-leucine zwitterion + L-valine zwitterion + L-argininium(1+) + L-asparagine zwitterion + glutamate(1-) + L-glutamine zwitterion + L-proline + L-histidine zwitterion + L-alanine zwitterion + L-serine + L-cysteine zwitterion + L-methionine zwitterion + L-phenylalanine + L-tryptophan zwitterion + AMP + GMP(3-) + CMP + UMP(2-) + dAMP + dGMP(2-) + dCMP(2-) + dTMP + glycogen + ATP => ADP + phosphate + biomass  (biomass)